Organism: Pantoea deleyi. Proteins placed by automatic annotation (unreviewed entries).

Sub-pathway: 3-deoxy-D-manno-octulosonate from D-ribulose 5-phosphate
Step 2 of 3: 3-deoxy-8-phosphooctulonate synthase (EC 2.5.1.55). Genes: kdsA (FJW01_09915, A0A506Q8H4)
  D-arabinose 5-phosphate + phosphoenolpyruvate + H2O = 3-deoxy-alpha-D-manno-2-octulosonate-8-phosphate + phosphate [RHEA:14053]
Step 3 of 3: 3-deoxy-manno-octulosonate-8-phosphatase (EC 3.1.3.45). Genes: kdsC (FJW01_02455, A0A506QQT8)
  3-deoxy-alpha-D-manno-2-octulosonate-8-phosphate + H2O = 3-deoxy-alpha-D-manno-oct-2-ulosonate + phosphate [RHEA:11500]

Pathway: 3-deoxy-D-manno-octulosonate biosynthesis (carbohydrate biosynthesis) in Pantoea deleyi.
